MapMan bin: Protein modification > glycosylation > N-linked glycosylation > dolichol-phosphate-glucose synthase (ALG5)
Species: Brassica oleracea
Database: MapMan bin assignment (PLAZA 5.0)
Identifier: 18.1.1.3
Parent bin: Protein modification > glycosylation > N-linked glycosylation

Genes assigned to this bin (2):
- BolC4t22416H
- BolC3t15010H
